MapMan bin: Cellular respiration > tricarboxylic acid cycle > succinate dehydrogenase complex > components > iron-sulphur component SDH2
Species: Oryza sativa Kitaake
Database: MapMan bin assignment (PLAZA 5.0)
Identifier: 2.3.6.1.2
Parent bin: Cellular respiration > tricarboxylic acid cycle > succinate dehydrogenase complex > components

Genes assigned to this bin (2):
- OsKitaake08g014700
- OsKitaake09g076300
